Organism: Tepidimonas fonticaldi. Proteins placed by automatic annotation (unreviewed entries).

Sub-pathway: isopentenyl diphosphate from 1-deoxy-D-xylulose 5-phosphate
Step 1 of 6: 1-deoxy-D-xylulose-5-phosphate reductoisomerase (EC 1.1.1.267). Genes: dxr (A9O67_11000, A0A1A6DYC2)
  2-C-methyl-D-erythritol 4-phosphate + NADP(+) = 1-deoxy-D-xylulose 5-phosphate + NADPH + H(+) [RHEA:13717]
Step 3 of 6: 4-(cytidine 5'-diphospho)-2-C-methyl-D-erythritol kinase (EC 2.7.1.148). Genes: ispE (A9O67_09255, A0A1A6DT80)
  4-CDP-2-C-methyl-D-erythritol + ATP = 4-CDP-2-C-methyl-D-erythritol 2-phosphate + ADP + H(+) [RHEA:18437]
Step 4 of 6: 2-C-methyl-D-erythritol 2,4-cyclodiphosphate synthase (EC 4.6.1.12); 2-C-methyl-D-erythritol 4-phosphate cytidylyltransferase (EC 2.7.7.60). Genes: ispDF (A9O67_07070, A0A1A6DW23)
  4-CDP-2-C-methyl-D-erythritol 2-phosphate = 2-C-methyl-D-erythritol 2,4-cyclic diphosphate + CMP [RHEA:23864]
  2-C-methyl-D-erythritol 4-phosphate + CTP + H(+) = 4-CDP-2-C-methyl-D-erythritol + diphosphate [RHEA:13429]
Step 5 of 6: (E)-4-hydroxy-3-methylbut-2-enyl-diphosphate synthase (flavodoxin) (EC 1.17.7.3). Genes: ispG (A9O67_06800, A0A1A6DVH6)
  (2E)-4-hydroxy-3-methylbut-2-enyl diphosphate + oxidized [flavodoxin] + H2O + 2 H(+) = 2-C-methyl-D-erythritol 2,4-cyclic diphosphate + reduced [flavodoxin] [RHEA:43604]
Step 6 of 6: 4-hydroxy-3-methylbut-2-enyl diphosphate reductase (EC 1.17.7.4). Genes: ispH (A9O67_04720, A0A1A6DU90)
  isopentenyl diphosphate + 2 oxidized [2Fe-2S]-[ferredoxin] + H2O = (2E)-4-hydroxy-3-methylbut-2-enyl diphosphate + 2 reduced [2Fe-2S]-[ferredoxin] + 2 H(+) [RHEA:24488]
  dimethylallyl diphosphate + 2 oxidized [2Fe-2S]-[ferredoxin] + H2O = (2E)-4-hydroxy-3-methylbut-2-enyl diphosphate + 2 reduced [2Fe-2S]-[ferredoxin] + 2 H(+) [RHEA:24825]

Pathway: isopentenyl diphosphate biosynthesis via DXP pathway (isoprenoid biosynthesis) in Tepidimonas fonticaldi.
